Iron-sulfur cluster biosynthesis in Chitinophaga dinghuensis

Class: Cofactor biosynthesis. Proteins placed by automatic annotation (unreviewed entries).

Member: cysteine desulfurase (EC 2.8.1.7). Genes: iscS (CLV59_110255, A0A327VN63)
  (sulfur carrier)-H + L-cysteine = (sulfur carrier)-SH + L-alanine [RHEA:43892]
